A KEGG organism pathway
Organism: Methyloceanibacter caenitepidi (Prokaryotes > Bacteria > Alphaproteobacteria > Methyloceanibacter)
Derived from the reference map by orthology, which does not show that the pathway is active here.
Only part of this genome's gene assignments is listed here.

Reactions
Lactoyl-CoA => (S)-Lactate. Lactoyl-CoA + Acetate <=> (S)-Lactate + Acetyl-CoA (R05508, EC 2.8.3.1). Catalysed by propionate CoA-transferase: GL4_0188.
Acrylamide => Acrylic acid. Acrylic acid + Ammonia <=> Acrylamide + H2O (R05551, EC 3.5.1.4). Catalysed by amidase: GL4_0067.
2-Phenylacetamide => Phenylacetic acid. 2-Phenylacetamide + H2O <=> Phenylacetic acid + Ammonia (R02540, EC 3.5.1.4). Catalysed by amidase: GL4_0067.

Name of this pathway: Styrene degradation - Methyloceanibacter caenitepidi
KEGG pathway mcg00643
Class: Metabolism > Xenobiotics biodegradation and metabolism
